# Valine, leucine and isoleucine degradation - Edaphobacter paludis
KEGG pathway epl00280
Organism: Edaphobacter paludis (Prokaryotes > Bacteria > Acidobacteriota > Edaphobacter)
Genes are placed on KEGG's reference pathway by orthology. The organism may not use every step.
Only part of this genome's gene assignments is listed here.
Class: Metabolism > Amino acid metabolism

Reactions:
- L-Leucine <=> 4-Methyl-2-oxopentanoate. L-Leucine + 2-Oxoglutarate <=> 4-Methyl-2-oxopentanoate + L-Glutamate (R01090, EC 2.6.1.42). Catalysed by branched-chain amino acid aminotransferase: P4G45_02335.
- Enzyme N6-(dihydrolipoyl)lysine => Enzyme N6-(lipoyl)lysine. Enzyme N6-(dihydrolipoyl)lysine + NAD+ <=> Enzyme N6-(lipoyl)lysine + NADH + H+ (R07618, EC 1.8.1.4). Catalysed by dihydrolipoyl dehydrogenase: lpdA (P4G45_00340).
- (S)-3-Hydroxy-3-methylglutaryl-CoA => Acetoacetate. (S)-3-Hydroxy-3-methylglutaryl-CoA <=> Acetyl-CoA + Acetoacetate (R01360, EC 4.1.3.4). Catalysed by hydroxymethylglutaryl-CoA lyase: P4G45_11900.
- (R)-Methylmalonyl-CoA <=> Succinyl-CoA (R00833, EC 5.4.99.2). Catalysed by methylmalonyl-CoA mutase, C-terminal domain: P4G45_11880.
- L-Valine <=> 3-Methyl-2-oxobutanoic acid. L-Valine + 2-Oxoglutarate <=> 3-Methyl-2-oxobutanoic acid + L-Glutamate (R01214, EC 2.6.1.42). Catalysed by branched-chain amino acid aminotransferase: P4G45_02335.
- L-Isoleucine <=> (S)-3-Methyl-2-oxopentanoic acid. L-Isoleucine + 2-Oxoglutarate <=> (S)-3-Methyl-2-oxopentanoic acid + L-Glutamate (R02199, EC 2.6.1.42). Catalysed by branched-chain amino acid aminotransferase: P4G45_02335.
